Organism: Glycine max
Source: PlantRegMap
Method: promoter motif matches that lie in conserved elements or pass the FunTFBS conservation filter

Targets with a functional binding site (FunTFBS) (308):
Glyma.18G230300, Glyma.04G196100, Glyma.10G286100, Glyma.16G001000, Glyma.19G114900, Glyma.14G210000, Glyma.07G108700, Glyma.08G286600, Glyma.10G272000, Glyma.17G159600, Glyma.05G086100, Glyma.06G026900, Glyma.03G234200, Glyma.09G104100, Glyma.20G083500, Glyma.02G137800, Glyma.19G260300, Glyma.12G183000, Glyma.08G149100, Glyma.08G274100, Glyma.13G291300, Glyma.04G121100, Glyma.11G158400, Glyma.05G072600, Glyma.05G184000,
Glyma.14G086300, Glyma.15G209900, Glyma.18G042700, Glyma.17G223400, Glyma.19G120100, Glyma.04G098100, Glyma.06G226700, Glyma.20G171400, Glyma.13G134800, Glyma.08G317300, Glyma.08G233800, Glyma.12G027800, Glyma.12G043300, Glyma.08G317600, Glyma.05G113900, Glyma.07G052300, Glyma.05G096300, Glyma.09G279500, Glyma.09G003300, Glyma.08G161000, Glyma.16G025200, Glyma.11G215000, Glyma.14G193000, Glyma.17G135800, Glyma.15G271800,
Glyma.20G035100, Glyma.03G260500, Glyma.02G000200, Glyma.15G131000, Glyma.11G032200, Glyma.15G003100, Glyma.18G007000, Glyma.06G036500, Glyma.01G139800, Glyma.08G068400, Glyma.20G118100, Glyma.15G112300, Glyma.11G021700, Glyma.U009600, Glyma.06G037600, Glyma.04G137400, Glyma.14G177400, Glyma.13G241000, Glyma.14G175900, Glyma.17G138200, Glyma.19G094100, Glyma.02G300700, Glyma.13G361900, Glyma.12G144900, Glyma.02G273600,
Glyma.07G144900, Glyma.09G007900, Glyma.15G211000, Glyma.05G194200, Glyma.17G026500, Glyma.08G005300, Glyma.07G163900, Glyma.05G202000, Glyma.04G140400, Glyma.11G133800, Glyma.11G045000, Glyma.02G181500, Glyma.01G231100, Glyma.12G060400, Glyma.13G069200, Glyma.20G162000, Glyma.03G190600, Glyma.16G058400, Glyma.16G108800, Glyma.02G240000, Glyma.14G167100, Glyma.05G114400, Glyma.07G181400, Glyma.11G047900, Glyma.14G109900,
Glyma.07G008200, Glyma.12G210000, Glyma.09G121300, Glyma.02G075600, Glyma.01G199500, Glyma.16G021200, Glyma.02G303100, Glyma.20G104400, Glyma.18G007100, Glyma.12G056800, Glyma.09G023800, Glyma.13G236500, Glyma.12G152300, Glyma.08G355700, Glyma.02G034600, Glyma.17G120800, Glyma.10G009800, Glyma.03G224800, Glyma.08G018700, Glyma.16G112800, Glyma.19G052400, Glyma.11G244500, Glyma.12G219600, Glyma.19G131200, Glyma.15G005200,
Glyma.11G019700, Glyma.03G128800, Glyma.19G220000, Glyma.13G318800, Glyma.08G362300, Glyma.13G233200, Glyma.17G214100, Glyma.13G040400, Glyma.05G056000, Glyma.06G189500, Glyma.06G305900, Glyma.11G140100, Glyma.03G103000, Glyma.01G150100, Glyma.19G178000, Glyma.10G133400, Glyma.11G192700, Glyma.12G139600, Glyma.11G061000, Glyma.10G136800, Glyma.16G166300, Glyma.19G260400, Glyma.06G164900, Glyma.20G006600, Glyma.11G174000,
Glyma.18G038500, Glyma.06G148400, Glyma.11G060700, Glyma.08G034300, Glyma.10G138500, Glyma.20G054300, Glyma.14G156100, Glyma.17G008400, Glyma.04G053100, Glyma.05G186800, Glyma.04G062800, Glyma.15G237700, Glyma.14G220400, Glyma.18G198100, Glyma.11G028600, Glyma.13G167500, Glyma.04G036000, Glyma.09G156400, Glyma.20G055900, Glyma.13G246400, Glyma.06G163600, Glyma.11G078900, Glyma.06G264500, Glyma.01G089500, Glyma.05G008400,
Glyma.20G189000, Glyma.02G002400, Glyma.13G327900, Glyma.14G090600, Glyma.04G217400, Glyma.14G080600, Glyma.19G101800, Glyma.16G207100, Glyma.05G101300, Glyma.11G209700, Glyma.07G231800, Glyma.06G033300, Glyma.13G002400, Glyma.07G224300, Glyma.19G005000, Glyma.07G132900, Glyma.02G240500, Glyma.08G152400, Glyma.02G133400, Glyma.04G050500, Glyma.08G263000, Glyma.12G012600, Glyma.08G232600, Glyma.19G122700, Glyma.04G115400,
Glyma.10G168900, Glyma.02G072000, Glyma.01G009400, Glyma.10G015400, Glyma.20G200800, Glyma.09G142100, Glyma.02G049500, Glyma.20G123200, Glyma.20G123700, Glyma.16G164000, Glyma.11G105100, Glyma.19G013600, Glyma.11G182200, Glyma.18G056600, Glyma.06G180900, Glyma.13G332400, Glyma.11G077500, Glyma.18G062600, Glyma.03G252300, Glyma.12G079600, Glyma.03G117500, Glyma.17G244800, Glyma.02G104600, Glyma.11G022200, Glyma.09G080900,
Glyma.01G154500, Glyma.12G098700, Glyma.18G182000, Glyma.19G037300, Glyma.16G057800, Glyma.08G287200, Glyma.05G050300, Glyma.13G147100, Glyma.05G196700, Glyma.04G200600, Glyma.02G216100, Glyma.15G012000, Glyma.14G135600, Glyma.20G103100, Glyma.04G054800, Glyma.04G175400, Glyma.11G163300, Glyma.16G050100, Glyma.07G186900, Glyma.07G150100, Glyma.07G133800, Glyma.18G198200, Glyma.12G222500, Glyma.07G040000, Glyma.08G084600,
Glyma.19G221900, Glyma.12G218800, Glyma.10G246400, Glyma.06G309800, Glyma.01G009100, Glyma.04G132000, Glyma.04G210000, Glyma.18G240200, Glyma.15G234500, Glyma.13G258600, Glyma.03G242800, Glyma.10G090400, Glyma.14G164900, Glyma.01G088500, Glyma.09G084000, Glyma.19G191100, Glyma.16G129900, Glyma.20G017300, Glyma.20G019100, Glyma.04G142900, Glyma.12G135500, Glyma.15G135700, Glyma.13G337600, Glyma.13G030300, Glyma.15G035900,
Glyma.04G074700, Glyma.16G046300, Glyma.20G220800, Glyma.08G018400, Glyma.15G080300, Glyma.15G258000, Glyma.03G137900, Glyma.18G298200, Glyma.13G277300, Glyma.13G038700, Glyma.08G179700, Glyma.19G223800, Glyma.08G334300, Glyma.06G162500, Glyma.04G063200, Glyma.11G214000, Glyma.02G142300, Glyma.06G100900, Glyma.10G155000, Glyma.18G239400, Glyma.09G196200, Glyma.12G186000, Glyma.14G001000, Glyma.03G108200, Glyma.03G261300,
Glyma.03G071600, Glyma.20G016400, Glyma.16G055400, Glyma.03G103800, Glyma.01G213300, Glyma.08G211500, Glyma.16G027200, Glyma.11G070800

Targets with a motif in a conserved element (1321):
Glyma.01G009300, Glyma.01G015200, Glyma.01G017400, Glyma.01G021600, Glyma.01G022000, Glyma.01G023400, Glyma.01G026800, Glyma.01G031200, Glyma.01G037300, Glyma.01G041600, Glyma.01G042900, Glyma.01G044300, Glyma.01G046400, Glyma.01G047500, Glyma.01G053000, Glyma.01G053200, Glyma.01G068500, Glyma.01G071300, Glyma.01G072500, Glyma.01G074800, Glyma.01G075100, Glyma.01G075200, Glyma.01G078400, Glyma.01G079700, Glyma.01G090100,
Glyma.01G092700, Glyma.01G093900, Glyma.01G099100, Glyma.01G103500, Glyma.01G115800, Glyma.01G123100, Glyma.01G123900, Glyma.01G134100, Glyma.01G140100, Glyma.01G144200, Glyma.01G147900, Glyma.01G165600, Glyma.01G167800, Glyma.01G172400, Glyma.01G174900, Glyma.01G175700, Glyma.01G179200, Glyma.01G190600, Glyma.01G198600, Glyma.01G201200, Glyma.01G207600, Glyma.01G208800, Glyma.01G212300, Glyma.01G216800, Glyma.01G226900,
Glyma.01G228300, Glyma.01G228400, Glyma.01G229400, Glyma.01G240200, Glyma.01G244700, Glyma.01G245000, Glyma.01G245100, Glyma.02G001200, Glyma.02G001600, Glyma.02G006400, Glyma.02G007500, Glyma.02G009100, Glyma.02G010600, Glyma.02G013900, Glyma.02G018000, Glyma.02G019200, Glyma.02G019300, Glyma.02G027500, Glyma.02G047600, Glyma.02G049300, Glyma.02G050800, Glyma.02G051800, Glyma.02G062300, Glyma.02G065400, Glyma.02G066100,
Glyma.02G080400, Glyma.02G085300, Glyma.02G089400, Glyma.02G115700, Glyma.02G116100, Glyma.02G129000, Glyma.02G132400, Glyma.02G132600, Glyma.02G138200, Glyma.02G146600, Glyma.02G148000, Glyma.02G148500, Glyma.02G149600, Glyma.02G151100, Glyma.02G155900, Glyma.02G156700, Glyma.02G158000, Glyma.02G160700, Glyma.02G166600, Glyma.02G170100, Glyma.02G174600, Glyma.02G179000, Glyma.02G183100, Glyma.02G188700, Glyma.02G190100,
Glyma.02G202600, Glyma.02G205900, Glyma.02G206100, Glyma.02G213800, Glyma.02G214700, Glyma.02G215300, Glyma.02G215400, Glyma.02G215500, Glyma.02G224400, Glyma.02G225100, Glyma.02G232600, Glyma.02G233600, Glyma.02G241100, Glyma.02G248600, Glyma.02G250700, Glyma.02G254900, Glyma.02G255600, Glyma.02G257900, Glyma.02G272900, Glyma.02G282800, Glyma.02G302800, Glyma.02G309100, Glyma.03G001900, Glyma.03G002400, Glyma.03G003800,
Glyma.03G005900, Glyma.03G013200, Glyma.03G015500, Glyma.03G019700, Glyma.03G020700, Glyma.03G028600, Glyma.03G048000, Glyma.03G057200, Glyma.03G063000, Glyma.03G063100, Glyma.03G064200, Glyma.03G065800, Glyma.03G082000, Glyma.03G083500, Glyma.03G087300, Glyma.03G089800, Glyma.03G090400, Glyma.03G090700, Glyma.03G093700, Glyma.03G097000, Glyma.03G106200, Glyma.03G109700, Glyma.03G113000, Glyma.03G113900, Glyma.03G114000,
Glyma.03G120400, Glyma.03G128600, Glyma.03G136200, Glyma.03G138200, Glyma.03G140000, Glyma.03G141300, Glyma.03G142500, Glyma.03G143900, Glyma.03G144900, Glyma.03G145700, Glyma.03G149100, Glyma.03G156500, Glyma.03G159500, Glyma.03G161400, Glyma.03G161600, Glyma.03G161700, Glyma.03G161900, Glyma.03G167000, Glyma.03G169400, Glyma.03G186500, Glyma.03G189100, Glyma.03G190400, Glyma.03G194000, Glyma.03G195000, Glyma.03G195500,
Glyma.03G195800, Glyma.03G195900, Glyma.03G201800, Glyma.03G201900, Glyma.03G211000, Glyma.03G211900, Glyma.03G216200, Glyma.03G216600, Glyma.03G220500, Glyma.03G225200, Glyma.03G227900, Glyma.03G242600, Glyma.03G244200, Glyma.03G245000, Glyma.03G249500, Glyma.03G251100, Glyma.03G252800, Glyma.03G254400, Glyma.03G256400, Glyma.03G259700, Glyma.03G260700, Glyma.03G261100, Glyma.03G262700, Glyma.03G264000, Glyma.04G008100,
Glyma.04G015700, Glyma.04G022800, Glyma.04G024800, Glyma.04G025500, Glyma.04G026800, Glyma.04G031300, Glyma.04G038300, Glyma.04G041200, Glyma.04G041800, Glyma.04G041900, Glyma.04G043400, Glyma.04G045600, Glyma.04G048300, Glyma.04G052900, Glyma.04G055600, Glyma.04G065500, Glyma.04G067600, Glyma.04G077600, Glyma.04G083000, Glyma.04G083300, Glyma.04G085500, Glyma.04G087300, Glyma.04G089100, Glyma.04G091900, Glyma.04G092700,
Glyma.04G095800, Glyma.04G099500, Glyma.04G108400, Glyma.04G113600, Glyma.04G114300, Glyma.04G120400, Glyma.04G131800, Glyma.04G138500, Glyma.04G146400, Glyma.04G149300, Glyma.04G149600, Glyma.04G157100, Glyma.04G168500, Glyma.04G174400, Glyma.04G174500, Glyma.04G178600, Glyma.04G178900, Glyma.04G190600, Glyma.04G195400, Glyma.04G195500, Glyma.04G200100, Glyma.04G205300, Glyma.04G208300, Glyma.04G210200, Glyma.04G210400,
Glyma.04G213900, Glyma.04G216100, Glyma.04G219900, Glyma.04G221900, Glyma.04G223400, Glyma.04G225800, Glyma.04G236800, Glyma.04G238000, Glyma.04G241400, Glyma.04G244900, Glyma.04G247500, Glyma.04G252200, Glyma.04G252700, Glyma.04G254000, Glyma.04G254400, Glyma.05G001300, Glyma.05G002300, Glyma.05G007400, Glyma.05G009000, Glyma.05G010200, Glyma.05G013800, Glyma.05G016700, Glyma.05G017800, Glyma.05G021300, Glyma.05G023400,
Glyma.05G026200, Glyma.05G026500, Glyma.05G034700, Glyma.05G035900, Glyma.05G038000, Glyma.05G046600, Glyma.05G056400, Glyma.05G062000, Glyma.05G064500, Glyma.05G077800, Glyma.05G081300, Glyma.05G081400, Glyma.05G092200, Glyma.05G094300, Glyma.05G096600, Glyma.05G098900, Glyma.05G100200, Glyma.05G104800, Glyma.05G105900, Glyma.05G116600, Glyma.05G119000, Glyma.05G120100, Glyma.05G120500, Glyma.05G122500, Glyma.05G144800,
Glyma.05G146300, Glyma.05G153300, Glyma.05G156200, Glyma.05G166600, Glyma.05G169000, Glyma.05G173200, Glyma.05G178600, Glyma.05G189600, Glyma.05G193800, Glyma.05G219300, Glyma.05G219900, Glyma.05G238300, Glyma.05G241800, Glyma.05G247000, Glyma.06G000900, Glyma.06G001000, Glyma.06G001300, Glyma.06G002800, Glyma.06G007700, Glyma.06G007900, Glyma.06G009900, Glyma.06G021100, Glyma.06G025400, Glyma.06G025500, Glyma.06G028900,
Glyma.06G030200, Glyma.06G036100, Glyma.06G039300, Glyma.06G040600, Glyma.06G042100, Glyma.06G042200, Glyma.06G042400, Glyma.06G051200, Glyma.06G052100, Glyma.06G055000, Glyma.06G055600, Glyma.06G057600, Glyma.06G060300, Glyma.06G062400, Glyma.06G063800, Glyma.06G069500, Glyma.06G074800, Glyma.06G084400, Glyma.06G093700, Glyma.06G098700, Glyma.06G099100, Glyma.06G104200, Glyma.06G116700, Glyma.06G116800, Glyma.06G118200,
Glyma.06G120900, Glyma.06G122900, Glyma.06G127500, Glyma.06G131300, Glyma.06G135700, Glyma.06G136800, Glyma.06G139000, Glyma.06G144300, Glyma.06G150800, Glyma.06G150900, Glyma.06G151000, Glyma.06G156000, Glyma.06G165500, Glyma.06G165800, Glyma.06G178000, Glyma.06G185800, Glyma.06G186200, Glyma.06G189000, Glyma.06G190500, Glyma.06G190800, Glyma.06G196300, Glyma.06G198300, Glyma.06G207400, Glyma.06G209300, Glyma.06G215200,
Glyma.06G217700, Glyma.06G230200, Glyma.06G234000, Glyma.06G234200, Glyma.06G238900, Glyma.06G246000, Glyma.06G252700, Glyma.06G257800, Glyma.06G263200, Glyma.06G269200, Glyma.06G274300, Glyma.06G283600, Glyma.06G284800, Glyma.06G289800, Glyma.06G290000, Glyma.06G291500, Glyma.06G291600, Glyma.06G297500, Glyma.06G301700, Glyma.06G304400, Glyma.06G309300, Glyma.06G311500, Glyma.06G314700, Glyma.06G318000, Glyma.06G321400,
Glyma.07G001700, Glyma.07G005000, Glyma.07G005100, Glyma.07G009500, Glyma.07G011100, Glyma.07G013100, Glyma.07G017100, Glyma.07G020300, Glyma.07G025500, Glyma.07G029200, Glyma.07G029300, Glyma.07G035300, Glyma.07G037400, Glyma.07G041300, Glyma.07G043200, Glyma.07G055900, Glyma.07G058100, Glyma.07G058200, Glyma.07G058400, Glyma.07G066400, Glyma.07G070000, Glyma.07G071300, Glyma.07G074500, Glyma.07G079300, Glyma.07G081200,
Glyma.07G081600, Glyma.07G082200, Glyma.07G082600, Glyma.07G091000, Glyma.07G093100, Glyma.07G099100, Glyma.07G105900, Glyma.07G107600, Glyma.07G120200, Glyma.07G124700, Glyma.07G127400, Glyma.07G131800, Glyma.07G135700, Glyma.07G141600, Glyma.07G143400, Glyma.07G149200, Glyma.07G152700, Glyma.07G165600, Glyma.07G167700, Glyma.07G169200, Glyma.07G170300, Glyma.07G170700, Glyma.07G173200, Glyma.07G177400, Glyma.07G198300,
Glyma.07G202200, Glyma.07G202500, Glyma.07G205800, Glyma.07G207600, Glyma.07G208400, Glyma.07G210700, Glyma.07G211600, Glyma.07G212100, Glyma.07G221100, Glyma.07G221700, Glyma.07G226100, Glyma.07G235000, Glyma.07G235500, Glyma.07G242600, Glyma.07G243000, Glyma.07G254400, Glyma.07G258000, Glyma.07G264000, Glyma.08G001800, Glyma.08G009900, Glyma.08G018600, Glyma.08G025600, Glyma.08G027400, Glyma.08G034000, Glyma.08G035700,
Glyma.08G040600, Glyma.08G045600, Glyma.08G049300, Glyma.08G049500, Glyma.08G054400, Glyma.08G055500, Glyma.08G059400, Glyma.08G072900, Glyma.08G074000, Glyma.08G075000, Glyma.08G084300, Glyma.08G091000, Glyma.08G103200, Glyma.08G107900, Glyma.08G117100, Glyma.08G122500, Glyma.08G124100, Glyma.08G124600, Glyma.08G127700, Glyma.08G130200, Glyma.08G131800, Glyma.08G135300, Glyma.08G136900, Glyma.08G139100, Glyma.08G139800,
Glyma.08G151900, Glyma.08G164800, Glyma.08G168300, Glyma.08G180900, Glyma.08G187400, Glyma.08G188500, Glyma.08G192600, Glyma.08G202100, Glyma.08G215800, Glyma.08G218900, Glyma.08G224700, Glyma.08G225600, Glyma.08G226900, Glyma.08G229200, Glyma.08G232000, Glyma.08G239500, Glyma.08G240900, Glyma.08G244400, Glyma.08G252600, Glyma.08G255600, Glyma.08G259100, Glyma.08G273500, Glyma.08G279800, Glyma.08G280600, Glyma.08G283900,
Glyma.08G289300, Glyma.08G294800, Glyma.08G299200, Glyma.08G333700, Glyma.08G333800, Glyma.08G335400, Glyma.08G335900, Glyma.08G337600, Glyma.08G344900, Glyma.08G347600, Glyma.08G349200, Glyma.08G359800, Glyma.08G366800, Glyma.09G000200, Glyma.09G004600, Glyma.09G009500, Glyma.09G012400, Glyma.09G014800, Glyma.09G016600, Glyma.09G019200, Glyma.09G029500, Glyma.09G031800, Glyma.09G035300, Glyma.09G044200, Glyma.09G045800,
Glyma.09G050800, Glyma.09G052500, Glyma.09G052800, Glyma.09G073000, Glyma.09G077400, Glyma.09G085200, Glyma.09G097700, Glyma.09G108500, Glyma.09G109200, Glyma.09G110400, Glyma.09G110800, Glyma.09G113700, Glyma.09G114200, Glyma.09G121900, Glyma.09G127100, Glyma.09G130100, Glyma.09G133600, Glyma.09G137100, Glyma.09G139500, Glyma.09G143900, Glyma.09G154100, Glyma.09G158200, Glyma.09G168300, Glyma.09G169400, Glyma.09G169600,
Glyma.09G170100, Glyma.09G172500, Glyma.09G177500, Glyma.09G183700, Glyma.09G184500, Glyma.09G185500, Glyma.09G194600, Glyma.09G195800, Glyma.09G200000, Glyma.09G200500, Glyma.09G215100, Glyma.09G215700, Glyma.09G223800, Glyma.09G225500, Glyma.09G231400, Glyma.09G234400, Glyma.09G242700, Glyma.09G271200, Glyma.09G274300, Glyma.09G283000, Glyma.10G003400, Glyma.10G008000, Glyma.10G009200, Glyma.10G011800, Glyma.10G013300,
Glyma.10G014100, Glyma.10G018400, Glyma.10G022900, Glyma.10G023300, Glyma.10G024300, Glyma.10G026800, Glyma.10G027000, Glyma.10G031300, Glyma.10G035500, Glyma.10G036600, Glyma.10G044200, Glyma.10G046300, Glyma.10G048900, Glyma.10G055400, Glyma.10G069300, Glyma.10G073300, Glyma.10G073700, Glyma.10G078900, Glyma.10G081500, Glyma.10G088700, Glyma.10G090000, Glyma.10G092900, Glyma.10G093900, Glyma.10G098800, Glyma.10G100800,
Glyma.10G110800, Glyma.10G112600, Glyma.10G117900, Glyma.10G123900, Glyma.10G129900, Glyma.10G133700, Glyma.10G136100, Glyma.10G143900, Glyma.10G147500, Glyma.10G159900, Glyma.10G165900, Glyma.10G177200, Glyma.10G178900, Glyma.10G196500, Glyma.10G221300, Glyma.10G226900, Glyma.10G228500, Glyma.10G236900, Glyma.10G240200, Glyma.10G242300, Glyma.10G243500, Glyma.10G262300, Glyma.10G270300, Glyma.10G274600, Glyma.10G285300,
Glyma.10G288500, Glyma.10G294600, Glyma.11G001700, Glyma.11G003300, Glyma.11G004400, Glyma.11G004500, Glyma.11G007800, Glyma.11G011000, Glyma.11G011200, Glyma.11G012200, Glyma.11G012900, Glyma.11G019500, Glyma.11G025700, Glyma.11G031700, Glyma.11G043300, Glyma.11G048800, Glyma.11G051300, Glyma.11G063600, Glyma.11G066900, Glyma.11G073300, Glyma.11G074800, Glyma.11G085700, Glyma.11G086300, Glyma.11G088800, Glyma.11G092000,
Glyma.11G092600, Glyma.11G097300, Glyma.11G098900, Glyma.11G104100, Glyma.11G109200, Glyma.11G126400, Glyma.11G128300, Glyma.11G133200, Glyma.11G133400, Glyma.11G136400, Glyma.11G139000, Glyma.11G140300, Glyma.11G153700, Glyma.11G159000, Glyma.11G162300, Glyma.11G163700, Glyma.11G165000, Glyma.11G170300, Glyma.11G171400, Glyma.11G175200, Glyma.11G179300, Glyma.11G184400, Glyma.11G184600, Glyma.11G188100, Glyma.11G199600,
Glyma.11G200000, Glyma.11G200100, Glyma.11G201900, Glyma.11G208700, Glyma.11G211300, Glyma.11G212400, Glyma.11G229700, Glyma.11G230200, Glyma.11G240200, Glyma.11G247100, Glyma.11G255100, Glyma.11G256900, Glyma.12G003600, Glyma.12G010300, Glyma.12G011100, Glyma.12G014900, Glyma.12G018800, Glyma.12G025000, Glyma.12G025100, Glyma.12G025200, Glyma.12G027900, Glyma.12G036100, Glyma.12G036700, Glyma.12G038300, Glyma.12G038600,
Glyma.12G039800, Glyma.12G049400, Glyma.12G054900, Glyma.12G060100, Glyma.12G063100, Glyma.12G071900, Glyma.12G074300, Glyma.12G076900, Glyma.12G088000, Glyma.12G089400, Glyma.12G089800, Glyma.12G091700, Glyma.12G100100, Glyma.12G112700, Glyma.12G115700, Glyma.12G117500, Glyma.12G122700, Glyma.12G126900, Glyma.12G128600, Glyma.12G129700, Glyma.12G133100, Glyma.12G139200, Glyma.12G139700, Glyma.12G141800, Glyma.12G144700,
Glyma.12G151300, Glyma.12G156700, Glyma.12G158900, Glyma.12G160200, Glyma.12G160900, Glyma.12G176500, Glyma.12G179100, Glyma.12G182900, Glyma.12G190900, Glyma.12G194400, Glyma.12G206300, Glyma.12G206400, Glyma.12G207000, Glyma.12G213400, Glyma.12G215900, Glyma.12G216300, Glyma.12G218100, Glyma.12G220100, Glyma.12G221400, Glyma.12G222300, Glyma.12G230300, Glyma.12G235700, Glyma.12G238600, Glyma.13G003800, Glyma.13G011200,
Glyma.13G011300, Glyma.13G011400, Glyma.13G011600, Glyma.13G012100, Glyma.13G012200, Glyma.13G012300, Glyma.13G012700, Glyma.13G012900, Glyma.13G013200, Glyma.13G013300, Glyma.13G013400, Glyma.13G013500, Glyma.13G013700, Glyma.13G013800, Glyma.13G014000, Glyma.13G014100, Glyma.13G014300, Glyma.13G014400, Glyma.13G014800, Glyma.13G014900, Glyma.13G015100, Glyma.13G015200, Glyma.13G015300, Glyma.13G015400, Glyma.13G015600,
Glyma.13G015800, Glyma.13G015900, Glyma.13G016000, Glyma.13G016100, Glyma.13G016200, Glyma.13G016300, Glyma.13G016500, Glyma.13G016600, Glyma.13G016800, Glyma.13G016900, Glyma.13G017000, Glyma.13G017100, Glyma.13G017200, Glyma.13G017300, Glyma.13G017400, Glyma.13G017500, Glyma.13G017600, Glyma.13G017700, Glyma.13G017800, Glyma.13G017900, Glyma.13G018000, Glyma.13G018200, Glyma.13G018300, Glyma.13G018400, Glyma.13G018500,
Glyma.13G018600, Glyma.13G018800, Glyma.13G018900, Glyma.13G019000, Glyma.13G019100, Glyma.13G019200, Glyma.13G019300, Glyma.13G019400, Glyma.13G019500, Glyma.13G019600, Glyma.13G019700, Glyma.13G019800, Glyma.13G020000, Glyma.13G020200, Glyma.13G020300, Glyma.13G020500, Glyma.13G020600, Glyma.13G020700, Glyma.13G020800, Glyma.13G020900, Glyma.13G021000, Glyma.13G021100, Glyma.13G021200, Glyma.13G021300, Glyma.13G021400,
Glyma.13G021600, Glyma.13G021800, Glyma.13G021900, Glyma.13G022100, Glyma.13G022200, Glyma.13G022300, Glyma.13G022400, Glyma.13G022600, Glyma.13G022700, Glyma.13G022800, Glyma.13G022900, Glyma.13G023000, Glyma.13G023100, Glyma.13G023400, Glyma.13G023500, Glyma.13G024100, Glyma.13G024200, Glyma.13G024300, Glyma.13G053300, Glyma.13G060800, Glyma.13G070500, Glyma.13G076100, Glyma.13G084900, Glyma.13G095700, Glyma.13G100100,
Glyma.13G105400, Glyma.13G109500, Glyma.13G110900, Glyma.13G111700, Glyma.13G113300, Glyma.13G124600, Glyma.13G126500, Glyma.13G131300, Glyma.13G148300, Glyma.13G155000, Glyma.13G160800, Glyma.13G163500, Glyma.13G196300, Glyma.13G204200, Glyma.13G204300, Glyma.13G206100, Glyma.13G209100, Glyma.13G216000, Glyma.13G221300, Glyma.13G223700, Glyma.13G227500, Glyma.13G228100, Glyma.13G232200, Glyma.13G232600, Glyma.13G236600,
Glyma.13G239300, Glyma.13G254400, Glyma.13G265000, Glyma.13G266700, Glyma.13G272600, Glyma.13G279100, Glyma.13G280000, Glyma.13G283300, Glyma.13G284700, Glyma.13G285000, Glyma.13G288300, Glyma.13G296800, Glyma.13G298100, Glyma.13G301800, Glyma.13G308200, Glyma.13G311000, Glyma.13G311900, Glyma.13G312800, Glyma.13G316800, Glyma.13G325200, Glyma.13G334400, Glyma.13G343100, Glyma.13G348000, Glyma.13G358500, Glyma.13G361100,
Glyma.13G365500, Glyma.13G366400, Glyma.13G367400, Glyma.13G368800, Glyma.14G001800, Glyma.14G002300, Glyma.14G007500, Glyma.14G008800, Glyma.14G013400, Glyma.14G015900, Glyma.14G022100, Glyma.14G025000, Glyma.14G045400, Glyma.14G061600, Glyma.14G066000, Glyma.14G069500, Glyma.14G070900, Glyma.14G074900, Glyma.14G077200, Glyma.14G087600, Glyma.14G096200, Glyma.14G104800, Glyma.14G123000, Glyma.14G128500, Glyma.14G132200,
Glyma.14G135000, Glyma.14G138900, Glyma.14G143100, Glyma.14G161500, Glyma.14G163500, Glyma.14G164200, Glyma.14G166500, Glyma.14G167800, Glyma.14G168400, Glyma.14G172300, Glyma.14G173500, Glyma.14G177000, Glyma.14G178800, Glyma.14G183800, Glyma.14G188500, Glyma.14G197400, Glyma.14G200200, Glyma.14G216400, Glyma.14G222100, Glyma.14G222800, Glyma.14G223800, Glyma.14G223900, Glyma.15G001100, Glyma.15G005900, Glyma.15G022500,
Glyma.15G024200, Glyma.15G029800, Glyma.15G033900, Glyma.15G034000, Glyma.15G036500, Glyma.15G043000, Glyma.15G047400, Glyma.15G051500, Glyma.15G058500, Glyma.15G061300, Glyma.15G064600, Glyma.15G071700, Glyma.15G077000, Glyma.15G077400, Glyma.15G080100, Glyma.15G080500, Glyma.15G082200, Glyma.15G087100, Glyma.15G094800, Glyma.15G094900, Glyma.15G095200, Glyma.15G095800, Glyma.15G099000, Glyma.15G101100, Glyma.15G101200,
Glyma.15G103600, Glyma.15G108600, Glyma.15G110700, Glyma.15G117000, Glyma.15G120100, Glyma.15G130700, Glyma.15G132500, Glyma.15G139100, Glyma.15G144500, Glyma.15G145500, Glyma.15G148900, Glyma.15G150800, Glyma.15G156900, Glyma.15G157900, Glyma.15G158100, Glyma.15G167700, Glyma.15G177800, Glyma.15G179300, Glyma.15G189000, Glyma.15G197200, Glyma.15G198900, Glyma.15G201900, Glyma.15G208000, Glyma.15G217500, Glyma.15G225800,
Glyma.15G225900, Glyma.15G226000, Glyma.15G226200, Glyma.15G241700, Glyma.15G245200, Glyma.15G246400, Glyma.15G251000, Glyma.15G259300, Glyma.15G261300, Glyma.15G266600, Glyma.15G271300, Glyma.15G272300, Glyma.15G272900, Glyma.16G011000, Glyma.16G013300, Glyma.16G014100, Glyma.16G018400, Glyma.16G024600, Glyma.16G025000, Glyma.16G035100, Glyma.16G052600, Glyma.16G066200, Glyma.16G080300, Glyma.16G082500, Glyma.16G083000,
Glyma.16G083400, Glyma.16G086300, Glyma.16G086400, Glyma.16G090500, Glyma.16G091400, Glyma.16G097100, Glyma.16G097500, Glyma.16G098000, Glyma.16G114000, Glyma.16G114100, Glyma.16G120200, Glyma.16G128500, Glyma.16G128600, Glyma.16G129800, Glyma.16G132400, Glyma.16G133100, Glyma.16G134600, Glyma.16G139600, Glyma.16G142900, Glyma.16G144600, Glyma.16G146500, Glyma.16G160400, Glyma.16G173100, Glyma.16G174900, Glyma.16G186900,
Glyma.16G188900, Glyma.16G204700, Glyma.16G208000, Glyma.16G208400, Glyma.16G214400, Glyma.16G216700, Glyma.17G002400, Glyma.17G010100, Glyma.17G011900, Glyma.17G015400, Glyma.17G016900, Glyma.17G028100, Glyma.17G045100, Glyma.17G046500, Glyma.17G048000, Glyma.17G050200, Glyma.17G058200, Glyma.17G059800, Glyma.17G060900, Glyma.17G063600, Glyma.17G071000, Glyma.17G071100, Glyma.17G077600, Glyma.17G078100, Glyma.17G080300,
Glyma.17G082100, Glyma.17G083100, Glyma.17G090400, Glyma.17G090900, Glyma.17G091300, Glyma.17G096900, Glyma.17G097200, Glyma.17G097400, Glyma.17G103400, Glyma.17G106000, Glyma.17G107400, Glyma.17G116700, Glyma.17G118100, Glyma.17G125500, Glyma.17G128200, Glyma.17G133400, Glyma.17G138600, Glyma.17G142900, Glyma.17G143800, Glyma.17G150300, Glyma.17G155500, Glyma.17G159400, Glyma.17G159700, Glyma.17G161700, Glyma.17G164800,
Glyma.17G165900, Glyma.17G168000, Glyma.17G179000, Glyma.17G180500, Glyma.17G186100, Glyma.17G206000, Glyma.17G207200, Glyma.17G209300, Glyma.17G215800, Glyma.17G221300, Glyma.17G233200, Glyma.17G243400, Glyma.17G254300, Glyma.17G259300, Glyma.17G261500, Glyma.18G001300, Glyma.18G006100, Glyma.18G006200, Glyma.18G007800, Glyma.18G013200, Glyma.18G014300, Glyma.18G018500, Glyma.18G024200, Glyma.18G025300, Glyma.18G026600,
Glyma.18G036300, Glyma.18G037000, Glyma.18G047400, Glyma.18G062500, Glyma.18G065100, Glyma.18G066500, Glyma.18G073900, Glyma.18G088400, Glyma.18G093200, Glyma.18G096700, Glyma.18G096800, Glyma.18G098200, Glyma.18G104200, Glyma.18G108100, Glyma.18G112500, Glyma.18G121800, Glyma.18G123400, Glyma.18G134000, Glyma.18G135000, Glyma.18G136700, Glyma.18G138100, Glyma.18G146400, Glyma.18G150200, Glyma.18G159000, Glyma.18G163300,
Glyma.18G165100, Glyma.18G179400, Glyma.18G183300, Glyma.18G185600, Glyma.18G186900, Glyma.18G198500, Glyma.18G202100, Glyma.18G203800, Glyma.18G211600, Glyma.18G214200, Glyma.18G215400, Glyma.18G225700, Glyma.18G246600, Glyma.18G247400, Glyma.18G248600, Glyma.18G258800, Glyma.18G263000, Glyma.18G282800, Glyma.18G288200, Glyma.18G293200, Glyma.18G299600, Glyma.19G004200, Glyma.19G006700, Glyma.19G007900, Glyma.19G025700,
Glyma.19G030600, Glyma.19G041200, Glyma.19G043600, Glyma.19G049400, Glyma.19G050700, Glyma.19G057600, Glyma.19G059500, Glyma.19G060100, Glyma.19G071500, Glyma.19G078500, Glyma.19G081100, Glyma.19G081300, Glyma.19G087800, Glyma.19G088100, Glyma.19G094200, Glyma.19G097000, Glyma.19G103700, Glyma.19G106100, Glyma.19G106300, Glyma.19G119600, Glyma.19G127400, Glyma.19G130300, Glyma.19G131000, Glyma.19G139000, Glyma.19G140400,
Glyma.19G145400, Glyma.19G146300, Glyma.19G152500, Glyma.19G158800, Glyma.19G160500, Glyma.19G162900, Glyma.19G168100, Glyma.19G171100, Glyma.19G177500, Glyma.19G178300, Glyma.19G182100, Glyma.19G193200, Glyma.19G194100, Glyma.19G194700, Glyma.19G196200, Glyma.19G196800, Glyma.19G198100, Glyma.19G203500, Glyma.19G205500, Glyma.19G213100, Glyma.19G228000, Glyma.19G242400, Glyma.19G247400, Glyma.19G248400, Glyma.19G250400,
Glyma.19G257300, Glyma.19G260900, Glyma.20G002200, Glyma.20G014500, Glyma.20G016300, Glyma.20G020600, Glyma.20G020700, Glyma.20G039600, Glyma.20G042800, Glyma.20G043200, Glyma.20G049900, Glyma.20G057200, Glyma.20G061000, Glyma.20G061800, Glyma.20G063300, Glyma.20G069000, Glyma.20G079700, Glyma.20G082000, Glyma.20G082800, Glyma.20G084300, Glyma.20G088600, Glyma.20G094700, Glyma.20G097200, Glyma.20G097300, Glyma.20G103300,
Glyma.20G115100, Glyma.20G115200, Glyma.20G123100, Glyma.20G128400, Glyma.20G128700, Glyma.20G130700, Glyma.20G149400, Glyma.20G150000, Glyma.20G151800, Glyma.20G155300, Glyma.20G156500, Glyma.20G157500, Glyma.20G164800, Glyma.20G165800, Glyma.20G176700, Glyma.20G189400, Glyma.20G189500, Glyma.20G190100, Glyma.20G193700, Glyma.20G194300, Glyma.20G199700, Glyma.20G203600, Glyma.20G210000, Glyma.20G211000, Glyma.20G211200,
Glyma.20G212900, Glyma.20G215800, Glyma.20G221600, Glyma.20G223900, Glyma.20G230100, Glyma.20G233300, Glyma.20G243000, Glyma.20G248400, Glyma.20G249700, Glyma.U002900, Glyma.U011500, Glyma.U017800, Glyma.U017900, Glyma.U018600, Glyma.U021800, Glyma.U029300, Glyma.U029400, Glyma.U031900, Glyma.U034200, Glyma.U039600, Glyma.U044900

Regulon: Glyma.20G203700 targets
